Organism: Sulfurihydrogenibium yellowstonense SS-5. Proteins placed by automatic annotation (unreviewed entries).

Member: dTDP-4-dehydrorhamnose 3,5-epimerase (EC 5.1.3.13). Genes: rfbC (SULYE_1493, C4FLN9)
  dTDP-4-dehydro-6-deoxy-alpha-D-glucose = dTDP-4-dehydro-beta-L-rhamnose [RHEA:16969]

Pathway: dTDP-L-rhamnose biosynthesis (carbohydrate biosynthesis) in Sulfurihydrogenibium yellowstonense SS-5.
